Phospholipid metabolism in Shimia thalassica

Class: Lipid metabolism. Proteins placed by automatic annotation (unreviewed entries).

Member: acyl phosphate:glycerol-3-phosphate acyltransferase (EC 2.3.1.275). Genes: plsY (PH7735_02882, A0A0P1IJ27)
  an acyl phosphate + sn-glycerol 3-phosphate = a 1-acyl-sn-glycero-3-phosphate + phosphate [RHEA:34075]
Member: phosphate acyltransferase (EC 2.3.1.274). Genes: plsX (PH7735_02161, A0A0P1I960)
  a fatty acyl-[ACP] + phosphate = an acyl phosphate + holo-[ACP] [RHEA:42292]
